Organism: Dialister succinatiphilus YIT 11850
Category: Metabolite Pathway / Metabolic
Propagated by homology from SMP0000815

Summary:
The creation of L-proline in E. coli starts with L-glutamic acid being phosphorylated through an ATP driven glutamate 5-kinase resulting in a L-glutamic acid 5-phosphate. This compound is then reduced through an NADPH driven gamma glutamyl phosphate reductase resulting in the release of a phosphate, an NADP and a L-glutamic gamma-semialdehyde. L-glutamic gamma-semialdehyde is dehydrated spontaneously, resulting in a release of water,hydrogen ion and 1-Pyrroline-5-carboxylic acid. The latter compound is reduced by an NADPH driven pyrroline-5-carboxylate reductase which is then reduced to L-proline. L-proline works as a repressor of the pyrroline-5-carboxylate reductase enzyme and glutamate 5-kinase. Three genetic loci, proA, proB and proC control the biosynthesis of L-proline in E. coli.The pathway begins with a reaction that is catalyzed by γ-glutamyl kinase, which is encoded by proB. Next, NADPH-dependent reduction of γ-glutamyl phosphate to glutamate-5-semialdehyde, occurs through catalyzation by glutamate-5-semialdehyde dehydrogenase, encoded by proA. Following this, both enzymes join together in a multimeric bi-functional enzyme complex called γ-glutamyl kinase-GP-reductase multienzyme complex. This formation is thought to protect the highly labile glutamyl phosphate from the antagonistic nucleophilic and aqueous environment found in the cell. Finally, NADPH-dependent pyrroline-5-carboxylate reductase encoded by proC catalyzes the reduction of pyrroline 5-carboxylate into L-proline. Proline is metabolized in E. coli by returning to the form of L-glutamate, which is then degraded to α-ketoglutarate,which serves as an intermediary of the TCA cycle. Interestingly enough, L-glutamate, the obligate intermediate of the proline degradation pathway, is not able to serve as an outright source of carbon and energy for E. coli, because the rate at which glutamate transport supplies exogenous glutamate is not adequate. The process by which proline is turned into L-glutamate starts with L-proline interacting with ubiquinone through a bifunctional protein putA resulting in an ubiquinol, a hydrogen ion and a 1-pyrroline-5-carboxylic acid. The latter compound is then hydrated spontaneously resulting in a L-glutamic gamma-semialdehyde. This compound is then processed by interacting with water through an NAD driven bifunctional protein putA resulting in a hydrogen ion, NADH and L-glutamic acid.

Reactions among these elements:
1. L-Glutamic γ-semialdehyde <=> 1-Pyrroline-5-carboxylic acid
2. 1-Pyrroline-5-carboxylic acid + Hydrogen Ion + NADPH => NADP + L-Proline; catalysed by pyrroline-5-carboxylate reductase, Pyrroline-5-carboxylate reductase

Proteins:
Gamma-glutamyl phosphate reductase; Pyrroline-5-carboxylate reductase; ALDEHYDE DEHYDROGENASE; Glutamate 5-kinase; ABC transporter

Genes in the diagram:
proA, proC, HMPREF9453_02137, proB, HMPREF9453_00614, HMPREF9453_01364, HMPREF9453_00615, HMPREF9453_01363

Compounds and other labels in the diagram:
1-Pyrroline-5-carboxylic acid; ABC Transporter; Adenosine diphosphate; Adenosine triphosphate; Hydrogen Ion; L-Glutamic acid; L-Glutamic acid 5-phosphate; L-Glutamic γ-semialdehyde; L-Proline; NAD; NADH; NADP; NADPH; Phosphate; Protein; Ubiquinol-1; Ubiquinone-1; Water

Pathway: Proline Metabolism (SMP0386098, PW394707)